Gut microbiome atlas model msp_0440: Glycolysis / Gluconeogenesis
Organism: unclassified Roseburia (metagenomic species pangenome msp_0440)
22 reactions.
The model file names no subsystems; reactions are grouped by the subsystem or pathway that their identifiers have in BiGG, VMH, KEGG or MetaCyc, so a group may be only a fragment of its pathway.

- ATP + Oxaloacetate + H+ -> ADP + CO2 + Phosphoenolpyruvate in the cytosol. ATP:oxaloacetate carboxy-lyase (transphosphorylating) (EC 4.1.1.49), no gene assigned.
- ADP + Phosphoenolpyruvate -> ATP + Pyruvate in the cytosol. ATP:pyruvate O2-phosphotransferase (EC 2.7.1.40), no gene assigned.
- Pyruvate + TPP + H+ -> CO2 + 2-Hydroxyethyl-ThPP in the cytosol. pyruvate:thiamin diphosphate acetaldehydetransferase (EC 1.2.4.1, 2.2.1.6, 4.1.1.1), no gene assigned.
- NADH + Pyruvate + H+ -> NAD + L-Lactate in the cytosol. (S)-Lactate:NAD+ oxidoreductase (EC 1.1.1.27), no gene assigned.
- CoA + Pyruvate + 2 Oxidizedferredoxin -> CO2 + Acetyl-CoA + 2 H+ + 2 Reducedferredoxin in the cytosol. pyruvate:ferredoxin 2-oxidoreductase (CoA-acetylating) (EC 1.2.7.1), no gene assigned.
- Acetyl-CoA + Dihydrolipoamide <-> CoA + S-Acetyldihydrolipoamide in the cytosol. acetyl-CoA:enzyme N6-(dihydrolipoyl)lysine S-acetyltransferase (EC 2.3.1.12), no gene assigned.
- 2-Phospho-D-glycerate <-> H2O + Phosphoenolpyruvate in the cytosol. 2-Phospho-D-glycerate hydro-lyase (EC 4.2.1.11), no gene assigned.
- NADP + Ethanol <-> NADPH + H+ + Acetaldehyde in the cytosol. Ethanol:NADP+ oxidoreductase (EC 1.1.1.2, 1.1.1.71), no gene assigned.
- H2O + NAD + Acetaldehyde -> NADH + Acetate + 2 H+ in the cytosol. Acetaldehyde:NAD+ oxidoreductase (EC 1.2.1.3, 1.2.1.5), no gene assigned.
- NAD + Ethanol <-> NADH + H+ + Acetaldehyde in the cytosol. Ethanol:NAD+ oxidoreductase (EC 1.1.1.1, 1.1.1.71), no gene assigned.
- Glucose-1-phosphate <-> D-glucose-6-phosphate in the cytosol. alpha-D-Glucose 1-phosphate 1,6-phosphomutase (EC 5.4.2.2, 5.4.2.5), no gene assigned.
- D-glucose-6-phosphate <-> beta-D-Glucose 6-phosphate in the cytosol. alpha-D-Glucose 6-phosphate ketol-isomerase (EC 5.1.3.15, 5.3.1.9), no gene assigned.
- beta-D-Glucose 6-phosphate <-> D-fructose-6-phosphate in the cytosol. beta-D-Glucose 6-phosphate ketol-isomerase (EC 5.3.1.9), no gene assigned.
- Glyceraldehyde3-phosphate <-> Glycerone-phosphate in the cytosol. D-Glyceraldehyde-3-phosphate ketol-isomerase (EC 5.3.1.1), no gene assigned.
- NAD + Phosphate + Glyceraldehyde3-phosphate <-> NADH + 1,3-Bisphospho-D-glycerate in the cytosol. D-Glyceraldehyde-3-phosphate:NAD+ oxidoreductase(phosphorylating) (EC 1.2.1.12, 1.2.1.13, 1.2.1.59), no gene assigned.
- ADP + 1,3-Bisphospho-D-glycerate -> ATP + H+ + 3-Phosphoglycerate in the cytosol. ATP:3-phospho-D-glycerate 1-phosphotransferase (EC 2.7.2.3), no gene assigned.
- 2-Phospho-D-glycerate <-> 3-Phosphoglycerate in the cytosol. 2-Phospho-D-glycerate 2,3-phosphomutase (EC 5.4.2.1, 5.4.2.4), no gene assigned.
- D-Glucose <-> beta-D-Glucose in the cytosol. alpha-D-Glucose 1-epimerase (EC 5.1.3.3), no gene assigned.
- ATP + beta-D-Glucose -> ADP + beta-D-Glucose 6-phosphate in the cytosol. ATP:D-glucose 6-phosphotransferase (EC 2.7.1.1, 2.7.1.2), no gene assigned.
- H2O + Arbutin-6P -> Quinol + beta-D-Glucose 6-phosphate in the cytosol. Arbutin 6-phosphate glucohydrolase (EC 3.2.1.86), no gene assigned.
- H2O + Salicin-6P -> beta-D-Glucose 6-phosphate + Saligenin in the cytosol. Salicin 6-phosphate glucohydrolase (EC 3.2.1.86), no gene assigned.
- D-Glucose + H+ + Protein N-pros-phosphohistidine -> D-glucose-6-phosphate + Protein histidine in the cytosol. Protein-N(pai)-phosphohistidine:sugar N(pai)-phosphotransferase (EC 2.7.1.69), no gene assigned.